Organism: Viridibacillus arvi. Proteins placed by automatic annotation (unreviewed entries).

Sub-pathway: 2-oxobutanoate from L-threonine
Step 1 of 1: threonine ammonia-lyase (EC 4.3.1.19). Genes: ilvA (AMD00_15780, A0A0M0LFS9)
  L-threonine = 2-oxobutanoate + NH4(+) [RHEA:22108]

Sub-pathway: L-isoleucine from 2-oxobutanoate
Step 1 of 4: acetolactate synthase (EC 2.2.1.6). Genes: AMD00_02295 (A0A0M0LJW9), AMD00_02300 (A0A0M0LNI8)
  2 pyruvate + H(+) = (2S)-2-acetolactate + CO2 [RHEA:25249]
Step 2 of 4: ketol-acid reductoisomerase (NADP(+)) (EC 1.1.1.86); ketol-acid reductoisomerase [NAD(P)(+)] (EC 1.1.1.383). Genes: ilvC (AMD00_02290, A0A0M0LKV3)
  (2R)-2,3-dihydroxy-3-methylbutanoate + NADP(+) = (2S)-2-acetolactate + NADPH + H(+) [RHEA:22068]
  (2R,3R)-2,3-dihydroxy-3-methylpentanoate + NADP(+) = (S)-2-ethyl-2-hydroxy-3-oxobutanoate + NADPH + H(+) [RHEA:13493]
Step 3 of 4: dihydroxy-acid dehydratase (EC 4.2.1.9). Genes: ilvD (AMD00_02305, A0A0M0LJT6)
  (2R,3R)-2,3-dihydroxy-3-methylpentanoate = (S)-3-methyl-2-oxopentanoate + H2O [RHEA:27694]
  (2R)-2,3-dihydroxy-3-methylbutanoate = 3-methyl-2-oxobutanoate + H2O [RHEA:24809]
Step 4 of 4: branched-chain-amino-acid transaminase (EC 2.6.1.42). Genes: ilvE (AMD00_02310, A0A0M0LK24)
  L-isoleucine + 2-oxoglutarate = (S)-3-methyl-2-oxopentanoate + L-glutamate [RHEA:24801]
  L-leucine + 2-oxoglutarate = 4-methyl-2-oxopentanoate + L-glutamate [RHEA:18321]
  L-valine + 2-oxoglutarate = 3-methyl-2-oxobutanoate + L-glutamate [RHEA:24813]

Pathway: L-isoleucine biosynthesis (amino-acid biosynthesis) in Viridibacillus arvi.
